Thiamine diphosphate biosynthesis in Phytopseudomonas straminea

Class: Cofactor biosynthesis. Proteins placed by automatic annotation (unreviewed entries).

Sub-pathway: thiamine phosphate from 4-amino-2-methyl-5-diphosphomethylpyrimidine and 4-methyl-5-(2-phosphoethyl)-thiazole
Step 1 of 1: thiamine phosphate synthase (EC 2.5.1.3). Genes: thiE (SAMN05216372_104236, A0A1I1VCE2)
  2-[(2R,5Z)-2-carboxy-4-methylthiazol-5(2H)-ylidene]ethyl phosphate + 4-amino-2-methyl-5-(diphosphooxymethyl)pyrimidine + 2 H(+) = thiamine phosphate + CO2 + diphosphate [RHEA:47844]
  2-(2-carboxy-4-methylthiazol-5-yl)ethyl phosphate + 4-amino-2-methyl-5-(diphosphooxymethyl)pyrimidine + 2 H(+) = thiamine phosphate + CO2 + diphosphate [RHEA:47848]
  4-methyl-5-(2-phosphooxyethyl)-thiazole + 4-amino-2-methyl-5-(diphosphooxymethyl)pyrimidine + H(+) = thiamine phosphate + diphosphate [RHEA:22328]

Sub-pathway: thiamine diphosphate from thiamine phosphate
Step 1 of 1: thiamine-phosphate kinase (EC 2.7.4.16). Genes: thiL (SAMN05216372_106237, A0A1I1X0I1)
  thiamine phosphate + ATP = thiamine diphosphate + ADP [RHEA:15913]

Not placed at a step:
Member: tRNA uracil 4-sulfurtransferase (EC 2.8.1.4). Genes: thiI (SAMN05216372_101156, A0A1I1RF30)
  [ThiI sulfur-carrier protein]-S-sulfanyl-L-cysteine + a uridine in tRNA + 2 reduced [2Fe-2S]-[ferredoxin] + ATP + H(+) = [ThiI sulfur-carrier protein]-L-cysteine + a 4-thiouridine in tRNA + 2 oxidized [2Fe-2S]-[ferredoxin] + AMP + diphosphate [RHEA:24176]
  [ThiS sulfur-carrier protein]-C-terminal Gly-Gly-AMP + S-sulfanyl-L-cysteinyl-[cysteine desulfurase] + AH2 = [ThiS sulfur-carrier protein]-C-terminal-Gly-aminoethanethioate + L-cysteinyl-[cysteine desulfurase] + A + AMP + 2 H(+) [RHEA:43340]
Member: phosphomethylpyrimidine synthase (EC 4.1.99.17). Genes: thiC (SAMN05216372_10950, A0A1I1Y267)
  5-amino-1-(5-phospho-beta-D-ribosyl)imidazole + S-adenosyl-L-methionine = 4-amino-2-methyl-5-(phosphooxymethyl)pyrimidine + CO + 5'-deoxyadenosine + formate + L-methionine + 3 H(+) [RHEA:24840]
Member: thiazole synthase (EC 2.8.1.10). Genes: thiG (SAMN05216372_110126, A0A1I1YEJ0)
  [ThiS sulfur-carrier protein]-C-terminal-Gly-aminoethanethioate + 2-iminoacetate + 1-deoxy-D-xylulose 5-phosphate = [ThiS sulfur-carrier protein]-C-terminal Gly-Gly + 2-[(2R,5Z)-2-carboxy-4-methylthiazol-5(2H)-ylidene]ethyl phosphate + 2 H2O + H(+) [RHEA:26297]
Other members. Genes: SAMN05216372_104235 (A0A1I1VJH5)
